Styrene degradation - Clavibacter sepedonicus
KEGG pathway cms00643
Organism: Clavibacter sepedonicus (Prokaryotes > Bacteria > Actinomycetota > Clavibacter)
Projected from a reference pathway through KEGG orthologs, so not all of it need apply to this organism.
Class: Metabolism > Xenobiotics biodegradation and metabolism

Reactions:
  Acrylamide => Acrylic acid. Acrylic acid + Ammonia <=> Acrylamide + H2O (R05551, EC 3.5.1.4). Catalysed by amidase: CMS0400, CMS1447.
  3-Vinylcatechol => 2-Hydroxy-6-oxoocta-2,4,7-trienoate. 3-Vinylcatechol + Oxygen <=> 2-Hydroxy-6-oxoocta-2,4,7-trienoate (R05404, EC 1.13.11.2). Catalysed by catechol 2,3-dioxygenase: CMS1950.
  2-Phenylacetamide => Phenylacetic acid. 2-Phenylacetamide + H2O <=> Phenylacetic acid + Ammonia (R02540, EC 3.5.1.4). Catalysed by amidase: CMS0400, CMS1447.
